[NiFe] hydrogenase maturation in Schwartzia succinivorans DSM 10502

Class: Protein modification. Proteins placed by automatic annotation (unreviewed entries).

Member. Genes: SAMN02745190_01377 (A0A1M4X884)
  C-terminal L-cysteinyl-[HypE protein] + carbamoyl phosphate + ATP + H2O = C-terminal S-carboxamide-L-cysteinyl-[HypE protein] + AMP + phosphate + diphosphate + H(+) [RHEA:55636]
